Pyruvate metabolism in Finegoldia magna BVS033A4
Subsystem of AGORA2 Finegoldia magna BVS033A4, a genome-scale metabolic model of Finegoldia magna BVS033A4, version 2.01. It holds 11 reactions and 14 genes.

reaction | equation | compartment | EC | gene rule | PMID
aldehyde dehydrogenase (aminoacetaldehyde, nad[c]) | Aminoacetaldehyde + H2O + NAD+ <-> Glycine + 2 H+ + NADH | cytosol | 1.2.1.3 | HMPREF9289_RS00385 | -
acetaldehyde dehydrogenase (acetylating) | Acetaldehyde + CoA + NAD+ <-> Acetyl-CoA + H+ + NADH | cytosol | 1.2.1.10 | HMPREF9289_RS09015 | -
Pyruvate-flavodoxin oxidoreductase (EC 1.2.7.-) | Acetyl-CoA + CO2 + Reduced ferredoxin <-> CoA + Oxidized ferredoxin + H+ + Pyruvate | cytosol | 1.2.7.1 | HMPREF9289_RS04865 or HMPREF9289_RS07955 or HMPREF9289_RS07950 or HMPREF9289_RS08780 | -
pyruvate formate lyase | CoA + Pyruvate -> Acetyl-CoA + Formate | cytosol | 2.3.1.54 | HMPREF9289_RS05650 or HMPREF9289_RS05645 | -
phosphotransacetylase | Acetyl-CoA + phosphate <-> Acetyl phosphate + CoA | cytosol | 2.3.1.8 | HMPREF9289_RS06180 | -
acetate kinase | Acetate + ATP <-> Acetyl phosphate + ADP | cytosol | 2.7.2.1 | HMPREF9289_RS01575 | -
alcohol dehydrogenase (glycerol) | D-Glyceraldehyde + H+ + NADH <-> Glycerol + NAD+ | cytosol | 1.1.1.1 | HMPREF9289_RS09015 | -
alcohol dehydrogenase (butanol) | butanol + NAD+ <-> Butanal + H+ + NADH | cytosol | 1.1.1.- | HMPREF9289_RS03710 and unknown gene | -
Dihydroxyacetone phosphotransferase | glycerone + Phosphoenolpyruvate -> Dihydroxyacetone phosphate + Pyruvate | cytosol | 2.7.1.121 | HMPREF9289_RS00375 | -
Lactoylglutathione Lyase | Reduced glutathione + methylglyoxal -> (R)-S-lactoylglutathionate(1-) | cytosol | 4.4.1.5 | HMPREF9289_RS05405 | -
Malic Enzyme (NADP) | L-malate + NADP+ -> CO2 + NADPH + Pyruvate | cytosol | 1.1.1.40 | HMPREF9289_RS06915 | -

Genes: HMPREF9289_RS00385, HMPREF9289_RS09015, HMPREF9289_RS01575, HMPREF9289_RS03710, HMPREF9289_RS00375, HMPREF9289_RS05405, HMPREF9289_RS06915, HMPREF9289_RS05650, HMPREF9289_RS05645, HMPREF9289_RS04865, HMPREF9289_RS07955, HMPREF9289_RS07950, HMPREF9289_RS08780, HMPREF9289_RS06180